Reactions with no subsystem in Brachybacterium nesterenkovii CIP104813
Subsystem of EMBL GEMs Brachybacterium nesterenkovii CIP104813, a genome-scale metabolic model of Brachybacterium nesterenkovii CIP104813. It holds 17 reactions and 9 genes.

1. Arsenate reductase (thioredoxin) (ASR2), EC 1.20.4.4
   Arsenate + Reduced thioredoxin → Arsenite + H2O + Oxidized thioredoxin  (cytosol)

2. 3 hydroxyacyl CoA dehydratase  3 hydroxydodecanoyl CoA (ECOAH5_2)
   (S)-3-Hydroxydodecanoyl-CoA ⇌ H2O + Trans Dodec 2 enoyl CoA  (cytosol)

3. Glutathione peroxidase (GTHPe_1)
   Oxidized glutathione + 2 H2O ⇌ 2 Reduced glutathione + Hydrogen peroxide  (extracellular space)
   Genes: WP_087103040.1

4. Acetohydroxy acid isomeroreductase (KARA1i), EC 1.1.1.86
   (S)-2-Acetolactate + H+ + NADPH → (R)-2,3-Dihydroxy-3-methylbutanoate + NADP+  (cytosol)
   Genes: WP_087104358.1

5. 3-ketoacyl-CoA thiolase (KAT2), EC 2.3.1.9
   3-Oxohexanoyl-CoA + CoA → Acetyl-CoA + Butanoyl-CoA  (cytosol)
   Genes: WP_087102977.1 or WP_087105069.1

6. 3-ketoacyl-CoA thiolase (KAT3), EC 2.3.1.9
   3-Oxooctanoyl-CoA + CoA → Acetyl-CoA + Hexanoyl-CoA (n-C6:0CoA)  (cytosol)
   Genes: WP_087102977.1 or WP_087105069.1

7. 3-ketoacyl-CoA thiolase (KAT4), EC 2.3.1.9
   3-Oxodecanoyl-CoA + CoA → Acetyl-CoA + Octanoyl-CoA (n-C8:0CoA)  (cytosol)
   Genes: WP_087102977.1 or WP_087105069.1

8. 3-ketoacyl-CoA thiolase (KAT5), EC 2.3.1.9
   3-Oxododecanoyl-CoA + CoA → Acetyl-CoA + Decanoyl-CoA (n-C10:0CoA)  (cytosol)
   Genes: WP_087102977.1 or WP_087105069.1

9. 3-ketoacyl-CoA thiolase (KAT6), EC 2.3.1.9
   3-Oxotetradecanoyl-CoA + CoA → Acetyl-CoA + Dodecanoyl-CoA (n-C12:0CoA)  (cytosol)
   Genes: WP_087102977.1 or WP_087105069.1

10. 3-ketoacyl-CoA thiolase (KAT7), EC 2.3.1.9
   3-Oxohexadecanoyl-CoA + CoA → Acetyl-CoA + Tetradecanoyl-CoA (n-C14:0CoA)  (cytosol)
   Genes: WP_087102977.1 or WP_087105069.1

11. Nicotinate phosphoribosyltransferase (NCTPPRT)
   Nicotinate D-ribonucleotide + Diphosphate ⇌ H+ + Nicotinate + 5-Phospho-alpha-D-ribose 1-diphosphate  (cytosol)
   Genes: WP_087102266.1

12. Phosphoglycerate kinase (PGK_1)
   3-Phospho-D-glyceroyl phosphate + ADP ⇌ 3-Phospho-D-glycerate + ATP  (cytosol)
   Genes: WP_087104854.1

13. Phosphoglycerate mutase (PGM_1), EC 5.4.2.12
   3-Phospho-D-glycerate ⇌ D-Glycerate 2-phosphate  (cytosol)
   Genes: WP_087102227.1

14. PPGKr, EC 3.1.3.9
   D-Glucose 6-phosphate + H2O → D-Glucose + Phosphate  (cytosol)
   Genes: WP_087101943.1

15. Biomass reaction (Growth)
   0.000215957 10-Formyltetrahydrofolate + 0.497466 L-Alanine + 0.000215957 S-Adenosyl-L-methionine + 0.286451 L-Arginine + 0.233442 L-Asparagine + 0.233442 L-Aspartate + 52.4155 ATP + 0.00504062 Calcium + 0.00504062 Chloride + 0.000557809 CoA + 9.68419e-05 Co2+ + 0.129292 CTP + 0.000686609 Cu2+ + 0.0886878 L-Cysteine + 0.0253397 DATP + 0.0261638 DCTP + 0.0261638 DGTP + 0.0253397 DTTP + 0.000215957 FAD + 0.00650293 Fe2+ + 0.00756142 Fe3+ + 0.254849 L-Glutamine + 0.254849 L-Glutamate + 0.59329 Glycine + 0.208303 GTP + 47.0666 H2O + 0.0917461 L-Histidine + 0.281354 L-Isoleucine + 0.189029 Potassium + 0.436303 L-Leucine + 0.332324 L-Lysine + 0.148832 L-Methionine + 0.00840103 Magnesium + 0.000215957 5,10-Methylenetetrahydrofolate + 0.000669178 Mn2+ + 9.68419e-05 Menaquinol 8 + 0.00177318 NAD+ + 0.000432883 NADP+ + 0.179414 L-Phenylalanine + 0.214074 L-Proline + 0.000215957 Pyridoxal 5'-phosphate + 0.000215957 Riboflavin + 0.208977 L-Serine + 0.004201 Sulfate + 0.000215957 5,6,7,8-Tetrahydrofolate + 0.000215957 Thiamine diphosphate + 0.245675 L-Threonine + 0.0550478 L-Tryptophan + 0.133541 L-Tyrosine + 0.0968419 Undecaprenyl-diphospho-N-acetylmuramoyl-(N-acetylglucosamine)-L-ala-D-glu-meso-2,6-diaminopimeloyl-D-ala-D-ala + 0.139553 UTP + 0.409798 L-Valine + 0.000330231 Zinc → 52.2462 ADP + 52.2462 H+ + 52.242 Phosphate + 0.749462 Diphosphate  (cytosol)

16. Cystathionine b lyase (CYSTL_1)
   H2O + L Cystathionine → L-Homocysteine + Ammonium + Pyruvate  (cytosol)
   Genes: WP_087104320.1

17. Cystathionine b synthase (CYSTS_2)
   L-Homocysteine + L-Serine → H2O + L Cystathionine  (cytosol)